IMP biosynthesis via de novo pathway in Fodinibius salipaludis

Class: Purine metabolism. Proteins placed by automatic annotation (unreviewed entries).

Sub-pathway: IMP from 5-formamido-1-(5-phospho-D-ribosyl)imidazole-4-carboxamide
Step 1 of 1: IMP cyclohydrolase (EC 3.5.4.10); phosphoribosylaminoimidazolecarboxamide formyltransferase (EC 2.1.2.3). Genes: purH (CK503_11715, A0A2A2G969)
  IMP + H2O = 5-formamido-1-(5-phospho-D-ribosyl)imidazole-4-carboxamide [RHEA:18445]
  (6R)-10-formyltetrahydrofolate + 5-amino-1-(5-phospho-beta-D-ribosyl)imidazole-4-carboxamide = 5-formamido-1-(5-phospho-D-ribosyl)imidazole-4-carboxamide + (6S)-5,6,7,8-tetrahydrofolate [RHEA:22192]

Sub-pathway: N(1)-(5-phospho-D-ribosyl)glycinamide from 5-phospho-alpha-D-ribose 1-diphosphate
Step 1 of 2: amidophosphoribosyltransferase (EC 2.4.2.14). Genes: purF (CK503_06230, A0A2A2GC19)
  5-phospho-beta-D-ribosylamine + L-glutamate + diphosphate = 5-phospho-alpha-D-ribose 1-diphosphate + L-glutamine + H2O [RHEA:14905]
Step 2 of 2: phosphoribosylamine--glycine ligase (EC 6.3.4.13). Genes: purD (CK503_00850, A0A2A2GF74)
  5-phospho-beta-D-ribosylamine + glycine + ATP = N(1)-(5-phospho-beta-D-ribosyl)glycinamide + ADP + phosphate + H(+) [RHEA:17453]

Sub-pathway: N(2)-formyl-N(1)-(5-phospho-D-ribosyl)glycinamide from N(1)-(5-phospho-D-ribosyl)glycinamide (10-formyl THF route)
Step 1 of 1: phosphoribosylglycinamide formyltransferase 1 (EC 2.1.2.2). Genes: purN (CK503_11720, A0A2A2G6K1)
  N(1)-(5-phospho-beta-D-ribosyl)glycinamide + (6R)-10-formyltetrahydrofolate = N(2)-formyl-N(1)-(5-phospho-beta-D-ribosyl)glycinamide + (6S)-5,6,7,8-tetrahydrofolate + H(+) [RHEA:15053]

Sub-pathway: 5-amino-1-(5-phospho-D-ribosyl)imidazole from N(2)-formyl-N(1)-(5-phospho-D-ribosyl)glycinamide
Step 1 of 2: phosphoribosylformylglycinamidine synthase (EC 6.3.5.3). Genes: purL (CK503_10380, A0A2A2G9M5), purS (CK503_05030, A0A2A2GD61)
  N(2)-formyl-N(1)-(5-phospho-beta-D-ribosyl)glycinamide + L-glutamine + ATP + H2O = 2-formamido-N(1)-(5-O-phospho-beta-D-ribosyl)acetamidine + L-glutamate + ADP + phosphate + H(+) [RHEA:17129]
Step 1 of 2: phosphoribosylformylglycinamidine synthase (EC 6.3.5.3); glutaminase (EC 3.5.1.2). Genes: purQ (CK503_05020, A0A2A2GDA8)
  N(2)-formyl-N(1)-(5-phospho-beta-D-ribosyl)glycinamide + L-glutamine + ATP + H2O = 2-formamido-N(1)-(5-O-phospho-beta-D-ribosyl)acetamidine + L-glutamate + ADP + phosphate + H(+) [RHEA:17129]
  L-glutamine + H2O = L-glutamate + NH4(+) [RHEA:15889]
Step 2 of 2: phosphoribosylformylglycinamidine cyclo-ligase (EC 6.3.3.1). Genes: purM (CK503_15195, A0A2A2G5Y3)
  2-formamido-N(1)-(5-O-phospho-beta-D-ribosyl)acetamidine + ATP = 5-amino-1-(5-phospho-beta-D-ribosyl)imidazole + ADP + phosphate + H(+) [RHEA:23032]

Sub-pathway: 5-amino-1-(5-phospho-D-ribosyl)imidazole-4-carboxylate from 5-amino-1-(5-phospho-D-ribosyl)imidazole (N5-CAIR route)
Step 1 of 2: 5-(carboxyamino)imidazole ribonucleotide synthase (EC 6.3.4.18). Genes: purK (CK503_00910, A0A2A2GFL9)
  5-amino-1-(5-phospho-beta-D-ribosyl)imidazole + hydrogencarbonate + ATP = 5-carboxyamino-1-(5-phospho-D-ribosyl)imidazole + ADP + phosphate + 2 H(+) [RHEA:19317]
Step 2 of 2: 5-(carboxyamino)imidazole ribonucleotide mutase (EC 5.4.99.18). Genes: purE (CK503_00915, A0A2A2GDE4)
  5-carboxyamino-1-(5-phospho-D-ribosyl)imidazole + H(+) = 5-amino-1-(5-phospho-D-ribosyl)imidazole-4-carboxylate [RHEA:13193]

Sub-pathway: 5-amino-1-(5-phospho-D-ribosyl)imidazole-4-carboxamide from 5-amino-1-(5-phospho-D-ribosyl)imidazole-4-carboxylate
Step 1 of 2: phosphoribosylaminoimidazolesuccinocarboxamide synthase (EC 6.3.2.6). Genes: purC (CK503_09775, A0A2A2G8W4)
  5-amino-1-(5-phospho-D-ribosyl)imidazole-4-carboxylate + L-aspartate + ATP = (2S)-2-[5-amino-1-(5-phospho-beta-D-ribosyl)imidazole-4-carboxamido]succinate + ADP + phosphate + 2 H(+) [RHEA:22628]
Step 2 of 2: adenylosuccinate lyase (EC 4.3.2.2). Genes: CK503_01305 (A0A2A2GDK8)
  (2S)-2-[5-amino-1-(5-phospho-beta-D-ribosyl)imidazole-4-carboxamido]succinate = 5-amino-1-(5-phospho-beta-D-ribosyl)imidazole-4-carboxamide + fumarate [RHEA:23920]
  N(6)-(1,2-dicarboxyethyl)-AMP = fumarate + AMP [RHEA:16853]
